Cyanoamino acid metabolism in Gardnerella sp. DNF01162
Subsystem of 1973155.3 (emmamglass/bacterialvaginosis_interactions), a genome-scale metabolic model of Gardnerella sp. DNF01162. It holds 3 reactions and 2 genes.
The model file names no subsystems; reactions are grouped by the subsystem or pathway that their identifiers have in BiGG, VMH, KEGG or MetaCyc, so a group may be only a fragment of its pathway.
Gene identifiers with a prefix, such as noa:BKM31_32915, appear to be sequence matches in KEGG and can belong to other species.

1. (R)-Prunasin beta-D-glucohydrolase, EC 3.2.1.118
   H2O + (R)-Prunasin ⇌ Mandelonitrile + ALPHA-D-GLUCOSE  (cytosol)
   Genes: noa:BKM31_32915 or now:GBF35_11770

2. amygdalin beta-glucosidase, EC 3.2.1.117
   (R)-Prunasin + ALPHA-D-GLUCOSE ⇌ (R)-Amygdalin + H2O  (cytosol)
   Genes: noa:BKM31_32915 or now:GBF35_11770

3. rxn40387_c
   UDP-glucose + (R)-Prunasin ⇌ UDP + (R)-Amygdalin  (cytosol)

Genes: noa:BKM31_32915, now:GBF35_11770